Glycolysis / Gluconeogenesis - Methylobacterium aquaticum
KEGG pathway maqu00010
Organism: Methylobacterium aquaticum (Prokaryotes > Bacteria > Alphaproteobacteria > Methylobacterium)
Projected from a reference pathway through KEGG orthologs, so not all of it need apply to this organism.
Class: Metabolism > Carbohydrate metabolism

[Gluconeogenesis, oxaloacetate => fructose-6P (module M00003, complete in this genome)]
(1) Oxaloacetate => Phosphoenolpyruvate. ATP + Oxaloacetate <=> ADP + Phosphoenolpyruvate + CO2 (R00341, EC 4.1.1.49). Catalysed by phosphoenolpyruvate carboxykinase (ATP): pckA (Maq22A_c03115).
(2) Phosphoenolpyruvate <=> 2-Phospho-D-glycerate. 2-Phospho-D-glycerate <=> Phosphoenolpyruvate + H2O (R00658, EC 4.2.1.11). Catalysed by enolase 1/2/3: eno (Maq22A_c17025).
(3) 2-Phospho-D-glycerate <=> 3-Phospho-D-glycerate (R01518, EC 5.4.2.11). Catalysed by 2,3-bisphosphoglycerate-dependent phosphoglycerate mutase: gpmA (Maq22A_c24365); 2,3-bisphosphoglycerate-dependent phosphoglycerate mutase: Maq22A_1p31275.
(4) 3-Phospho-D-glycerate <=> 3-Phospho-D-glyceroyl phosphate. ATP + 3-Phospho-D-glycerate <=> ADP + 3-Phospho-D-glyceroyl phosphate (R01512, EC 2.7.2.3). Catalysed by phosphoglycerate kinase: pgk (Maq22A_1p30995).
(5) 3-Phospho-D-glyceroyl phosphate <=> D-Glyceraldehyde 3-phosphate. D-Glyceraldehyde 3-phosphate + Orthophosphate + NAD+ <=> 3-Phospho-D-glyceroyl phosphate + NADH + H+ (R01061, EC 1.2.1.12). Catalysed by glyceraldehyde 3-phosphate dehydrogenase (phosphorylating): gapA (Maq22A_1p30985).
(6) D-Glyceraldehyde 3-phosphate <=> Glycerone phosphate (R01015, EC 5.3.1.1). Catalysed by triosephosphate isomerase (TIM): tpiA (Maq22A_c02335).
(7) Glycerone phosphate + D-Glyceraldehyde 3-phosphate <=> D-Fructose 1,6-bisphosphate. D-Fructose 1,6-bisphosphate <=> Glycerone phosphate + D-Glyceraldehyde 3-phosphate (R01068, EC 4.1.2.13). Catalysed by fructose-bisphosphate aldolase, class II: fba (Maq22A_1p31000).
(8) D-Fructose 1,6-bisphosphate => D-Fructose 6-phosphate. D-Fructose 1,6-bisphosphate + H2O <=> D-Fructose 6-phosphate + Orthophosphate (R00762, EC 3.1.3.11). Catalysed by fructose-1,6-bisphosphatase I: fbp (Maq22A_1p31960); fructose-1,6-bisphosphatase II / sedoheptulose-1,7-bisphosphatase: glpX (Maq22A_c14730).

[Pyruvate oxidation, pyruvate => acetyl-CoA (module M00307, complete in this genome)]
(1) Pyruvate + Thiamin diphosphate => 2-(alpha-Hydroxyethyl)thiamine diphosphate. Pyruvate + Thiamin diphosphate <=> 2-(alpha-Hydroxyethyl)thiamine diphosphate + CO2 (R00014, EC 1.2.4.1). Catalysed by pyruvate dehydrogenase E1 component subunit alpha: acoA (Maq22A_c17000); pyruvate dehydrogenase E1 component subunit beta: acoB (Maq22A_c16995); pyruvate dehydrogenase E1 component: aceE (Maq22A_c00520), aceE (Maq22A_c13030).
(2) 2-(alpha-Hydroxyethyl)thiamine diphosphate + Enzyme N6-(lipoyl)lysine <=> [Dihydrolipoyllysine-residue acetyltransferase] S-acetyldihydrolipoyllysine + Thiamin diphosphate (R03270, EC 1.2.4.1). Catalysed by pyruvate dehydrogenase E1 component subunit alpha: acoA; pyruvate dehydrogenase E1 component subunit beta: acoB; pyruvate dehydrogenase E1 component: aceE.
(3) [Dihydrolipoyllysine-residue acetyltransferase] S-acetyldihydrolipoyllysine <=> Acetyl-CoA + Enzyme N6-(dihydrolipoyl)lysine. Acetyl-CoA + Enzyme N6-(dihydrolipoyl)lysine <=> CoA + [Dihydrolipoyllysine-residue acetyltransferase] S-acetyldihydrolipoyllysine (R02569, EC 2.3.1.12). Catalysed by pyruvate dehydrogenase E2 component (dihydrolipoyllysine-residue acetyltransferase): aceF (Maq22A_c13025), aceF (Maq22A_c16980).
Alternative to steps 1-3: Pyruvate => Acetyl-CoA. Pyruvate + CoA + NAD+ <=> Acetyl-CoA + CO2 + NADH + H+ (R00209, EC 1.2.1.104). Catalysed by pyruvate dehydrogenase E1 component subunit alpha: acoA; pyruvate dehydrogenase E1 component subunit beta: acoB; pyruvate dehydrogenase E1 component: aceE; dihydrolipoyl dehydrogenase: lpd (Maq22A_c11290), lpd (Maq22A_c13020), lpd (Maq22A_c16975), lpd (Maq22A_c19030), lpd (Maq22A_c21190); pyruvate dehydrogenase E2 component (dihydrolipoyllysine-residue acetyltransferase): aceF.
(4) Enzyme N6-(dihydrolipoyl)lysine <=> Enzyme N6-(lipoyl)lysine. Enzyme N6-(dihydrolipoyl)lysine + NAD+ <=> Enzyme N6-(lipoyl)lysine + NADH + H+ (R07618, EC 1.8.1.4). Catalysed by dihydrolipoyl dehydrogenase: lpd.

[Glycolysis (Embden-Meyerhof pathway), glucose => pyruvate (module M00001, partly present)]
(1) alpha-D-Glucose => alpha-D-Glucose 6-phosphate. ATP + alpha-D-Glucose <=> ADP + alpha-D-Glucose 6-phosphate (R01786, EC 2.7.1.2). Catalysed by glucokinase: glk (Maq22A_c23830).
(2) alpha-D-Glucose 6-phosphate <=> D-Fructose 6-phosphate (R13199, EC 5.3.1.9). Catalysed by transaldolase / glucose-6-phosphate isomerase: mipB (Maq22A_c10110).
(3) D-Fructose 6-phosphate => D-Fructose 1,6-bisphosphate. Reaction R00756 or R05805. No gene is listed for this step.
(4) D-Fructose 1,6-bisphosphate <=> Glycerone phosphate + D-Glyceraldehyde 3-phosphate. Reaction R01068 (fba), as in step 7 of module M00003.
(5) Glycerone phosphate <=> D-Glyceraldehyde 3-phosphate. Reaction R01015 (tpiA), as in step 6 of module M00003.
(6) D-Glyceraldehyde 3-phosphate <=> 3-Phospho-D-glyceroyl phosphate. Reaction R01061 (gapA), as in step 5 of module M00003.
(7) 3-Phospho-D-glyceroyl phosphate <=> 3-Phospho-D-glycerate. Reaction R01512 (pgk), as in step 4 of module M00003.
(8) 3-Phospho-D-glycerate <=> 2-Phospho-D-glycerate. Reaction R01518 (gpmA, Maq22A_1p31275), as in step 3 of module M00003.
(9) 2-Phospho-D-glycerate <=> Phosphoenolpyruvate. Reaction R00658 (eno), as in step 2 of module M00003.
(10) Phosphoenolpyruvate => Pyruvate. ATP + Pyruvate <=> ADP + Phosphoenolpyruvate (R00200, EC 2.7.1.40). Catalysed by pyruvate kinase: pykF (Maq22A_c06930), pykF (Maq22A_c26720).

[Further reactions]
alpha-D-Glucose <=> beta-D-Glucose (R01602, EC 5.1.3.3). Catalysed by aldose 1-epimerase: galM (Maq22A_1p33740), galM (Maq22A_c08585).
beta-D-Glucose => beta-D-Glucose 6-phosphate. ATP + beta-D-Glucose <=> ADP + beta-D-Glucose 6-phosphate (R01600, EC 2.7.1.2). Catalysed by glucokinase: glk.
alpha-D-Glucose 6-phosphate <=> beta-D-Glucose 6-phosphate (R02739, EC 5.3.1.9). Catalysed by transaldolase / glucose-6-phosphate isomerase: mipB.
alpha-D-Glucose 6-phosphate <=> beta-D-Fructose 6-phosphate (R02740, EC 5.3.1.9). Catalysed by transaldolase / glucose-6-phosphate isomerase: mipB.
D-Fructose 6-phosphate <=> D-Fructose 1,6-bisphosphate. Diphosphate + D-Fructose 6-phosphate <=> Orthophosphate + D-Fructose 1,6-bisphosphate (R00764, EC 2.7.1.90). Catalysed by diphosphate-dependent phosphofructokinase: pfkA (Maq22A_c04320).
Pyruvate <=> Phosphoenolpyruvate. ATP + Pyruvate + Orthophosphate <=> AMP + Phosphoenolpyruvate + Diphosphate (R00206, EC 2.7.9.1). Catalysed by pyruvate, orthophosphate dikinase: ppsA (Maq22A_c02945).
Acetyl-CoA => Acetate. ATP + Acetate + CoA <=> ADP + Acetyl-CoA + Orthophosphate (R00229, EC 6.2.1.13). Catalysed by acetate---CoA ligase (ADP-forming): Maq22A_1p31550, Maq22A_2p41980.
Acetate => Acetyl-CoA. ATP + Acetate + CoA <=> AMP + Diphosphate + Acetyl-CoA (R00235, EC 6.2.1.1). Catalysed by acetyl-CoA synthetase: acs (Maq22A_c02090), acs (Maq22A_c06320), acs (Maq22A_c11685).
Acetaldehyde <=> Acetate. Acetaldehyde + NAD+ + H2O <=> Acetate + NADH + H+ (R00710, EC 1.2.1.3). Catalysed by aldehyde dehydrogenase (NAD+): putA (Maq22A_c12590), putA (Maq22A_c12685), putA (Maq22A_c15750).
Acetaldehyde <=> Acetate. Acetaldehyde + NADP+ + H2O <=> Acetate + NADPH + H+ (R00711, EC 1.2.1.-). Catalysed by aldehyde dehydrogenase: putA (Maq22A_c22860).
Ethanol <=> Acetaldehyde. Ethanol + NAD+ <=> Acetaldehyde + NADH + H+ (R00754, EC 1.1.1.1). Catalysed by S-(hydroxymethyl)glutathione dehydrogenase / alcohol dehydrogenase: adhC (Maq22A_c21490); alcohol dehydrogenase, propanol-preferring: adhP (Maq22A_2p42015), adhP (Maq22A_c21865).
D-Glucose 1-phosphate => alpha-D-Glucose. D-Glucose 1-phosphate + H2O <=> alpha-D-Glucose + Orthophosphate (R00947, EC 3.1.3.10). Catalysed by glucose-1-phosphatase: Maq22A_1p30335.
D-Glucose 1-phosphate <=> alpha-D-Glucose 6-phosphate (R00959, EC 5.4.2.2). Catalysed by phosphoglucomutase: pgm (Maq22A_c03935).
Ethanol <=> Acetaldehyde. Ethanol + 2 Ferricytochrome c <=> 2 Ferrocytochrome c + Acetaldehyde + 2 H+ (R05198, EC 1.1.2.8). Catalysed by alcohol dehydrogenase (cytochrome c): gcd (Maq22A_1p30675), gcd (Maq22A_1p32165), gcd (Maq22A_c07235).
Ethanol <=> Acetaldehyde. Ethanol + 2 Ferricytochrome cL <=> Acetaldehyde + 2 Ferrocytochrome cL + 2 H+ (R09127, EC 1.1.2.7). Catalysed by methanol dehydrogenase (cytochrome c) subunit 1: mxaF (Maq22A_1p33165); methanol dehydrogenase (cytochrome c) subunit 2: mxaI (Maq22A_1p33180).

[Modules complete in this genome]
Glycolysis, core module involving three-carbon compounds (M00002)
Gluconeogenesis, oxaloacetate => fructose-6P (M00003)
Pyruvate oxidation, pyruvate => acetyl-CoA (M00307)
